MapMan bin: Nucleotide metabolism > pyrimidines > catabolism > beta-ureidopropionase (PYD3)
Species: Triticum turgidum
Database: MapMan bin assignment (PLAZA 5.0)
Identifier: 6.2.4.5
Parent bin: Nucleotide metabolism > pyrimidines > catabolism

Genes assigned to this bin (2):
- TRITD5Av1G167140
- TRITD5Bv1G158700
